Organism: Asticcacaulis taihuensis. Proteins placed by automatic annotation (unreviewed entries).

Sub-pathway: FMN from riboflavin (ATP route)
Step 1 of 1: riboflavin kinase (EC 2.7.1.26); FAD synthase (EC 2.7.7.2). Genes: SAMN02927928_1034 (A0A1G4Q9H3)
  riboflavin + ATP = FMN + ADP + H(+) [RHEA:14357]
  FMN + ATP + H(+) = FAD + diphosphate [RHEA:17237]

Pathway: FMN biosynthesis (cofactor biosynthesis) in Asticcacaulis taihuensis.
